# HMGB1
Organism: Ovis aries

Receptors in cell-cell communication lists:
AGER: listed by ConnectomeDB2025; inferred from the human pair; PMID 7592757
CXCR4 (C-X-C chemokine receptor type 4 (Fragment)): listed by ConnectomeDB2025; inferred from the human pair; PMID 22370717
ENSOARG00020014811: listed by ConnectomeDB2025; inferred from the human pair; PMID 38203798
HAVCR2: listed by ConnectomeDB2025; inferred from the human pair; PMID 22842346
ITGAV: listed by ConnectomeDB2025; inferred from the human pair; PMID 20826760
ITGB3: listed by ConnectomeDB2025; inferred from the human pair; PMID 20826760
LRP1: listed by ConnectomeDB2025; inferred from the human pair; PMID 36028175
LY96: listed by ConnectomeDB2025; inferred from the human pair; PMID 25559892
SCARA5: listed by ConnectomeDB2025; inferred from the human pair; PMID 27647835
SDC1: listed by ConnectomeDB2025; inferred from the human pair; PMID 1369684
TLR2 (Toll-like receptor 2): listed by ConnectomeDB2025; inferred from the human pair; PMID 19143470
TLR4: listed by ConnectomeDB2025; inferred from the human pair; PMID 20348922